# Cdc42bpa
Organism: Rattus norvegicus (translated from human by orthology)
Evidence: text mining, prediction, high-throughput screens or automatic expansion of pathway diagrams; not curated as such by hand
Identifier: A0A8I6AWL9

Text-mined or predicted regulation:
1. Tp53 (Cellular tumor antigen p53) induces transcription of Cdc42bpa [ExTRI, PAZAR, DoRothEA confidence D; PMID 17344417]
2. Transcription factors without a cited paper, each regulates transcription of Cdc42bpa: A0A8I5ZMQ8, Egr1, Esr1, Fos, Gata3, Prdm14, Spi1, Tfap2c [PAZAR, DoRothEA confidence D]; A6IXY6, Ep300, Hnf4g [ENCODE-distal]; A6K7B1, Cebpb [ENCODE-distal, ReMap, DoRothEA confidence D]; Cdx2 [HOCOMOCO, JASPAR, ReMap, DoRothEA confidence C]; E2f5, Gata1, Gtf2b, Hmbox1, Ikzf1, Maff, Mafg, Onecut1, Pax8, Pdx1, Prox1, Setdb1, Tbp, Zfp318, Znf740 [ReMap, DoRothEA confidence D]; Foxa1, Hnf4a [ENCODE-distal, PAZAR, DoRothEA confidence D]; Gata2 [PAZAR, ReMap, DoRothEA confidence B]